Polypeptide chain elongation in Petropleomorpha daqingensis

Class: Protein biosynthesis. Proteins placed by automatic annotation (unreviewed entries).

Other members. Genes: efp (GGQ55_004152, A0A853CIP3)
